TCA cycle in Tannerella forsythia 92A2

Genome GCF_000238215.1 (Bacteroidota); 6 of 16 orthologous groups present.

- LeuB, Isocitrate dehydrogenase (COG0473; EC 1.1.1.42): BFO_RS03650 (WP_014224259.1, 357 aa)
  D-threo-isocitrate + NADP(+) = 2-oxoglutarate + CO2 + NADPH
- SdhA, Succinate dehydrogenase, flavoprotein subunit (COG1053; EC 1.3.5.1): BFO_RS07155 (WP_014224985.1, 646 aa)
  a quinone + succinate = fumarate + a quinol
- SdhB/FrdB, Succinate dehydrogenase, Fe-S protein subunit (COG0479; EC 1.3.5.1): BFO_RS07160 (WP_014224986.1, 251 aa)
  a quinone + succinate = fumarate + a quinol
- TtdA, Fumarate hydratase class I, N-terminal domain (COG1951; EC 4.2.1.2): BFO_RS05290 (WP_014224624.1, 546 aa)
  (S)-malate = fumarate + H2O
- FumA, Fumarate hydratase class I, C-terminal domain (COG1838; EC 4.2.1.2): BFO_RS05290 (WP_014224624.1, 546 aa)
  (S)-malate = fumarate + H2O
- Mdh, Malate dehydrogenase (COG0039; EC 1.1.1.37): BFO_RS02300 (WP_014223968.1, 332 aa)
  (S)-malate + NAD(+) = oxaloacetate + NADH + H(+)
Not found in this genome: GltA (COG0372), AcnA (COG1048), AcnB (COG1049), Icd (COG0538), IcdM (COG2838), SucA (COG0567), SucD (COG0074), SucC (COG0045), FumC (COG0114), AllD (COG2055)
